Alphaproteobacteria bacterium LSUCC0684
=======================================

Carbohydrate-active enzymes of this genome, by CAZy family (locus or protein name [GenBank protein]).
Taxonomy ID: 3235146
Lineage: cellular organisms; Bacteria; Pseudomonadati; Pseudomonadota; Alphaproteobacteria; unclassified Alphaproteobacteria
Glycoside Hydrolases (GH) in 5 proteins; GlycosylTransferases (GT) in 27 proteins; Carbohydrate Esterases (CE) in 2 proteins; Carbohydrate-Binding Modules (CBM) in 2 proteins

GH23
  AB8880_12070 [XDZ65642.1]
GH73
  AB8880_11720 [XDZ65574.1]
GH84
  AB8880_12535 [XDZ65728.1]
GH103
  AB8880_05530 [XDZ66847.1]
GHnc
  AB8880_08530 [XDZ64970.1]
GT2
  AB8880_12800 [XDZ65779.1]
  AB8880_10795 [XDZ65400.1]
  AB8880_12780 [XDZ67073.1]
  AB8880_10390 [XDZ65325.1]
  AB8880_12820 [XDZ65783.1]
GT4
  AB8880_07620 [XDZ64794.1]
  AB8880_10810 (fragment) [XDZ65403.1]
  AB8880_04510 [XDZ66663.1]
  AB8880_01270 [XDZ66051.1]
  AB8880_11140 [XDZ65461.1]
  AB8880_12790 [XDZ65777.1]
GT9
  AB8880_09215 (fragment) [XDZ65103.1]
  AB8880_07610 [XDZ64792.1]
  AB8880_10525 [XDZ65350.1]
GT19
  AB8880_07285 (LpxB) [XDZ64732.1]
GT25
  AB8880_09220 [XDZ65104.1]
GT28
  AB8880_02455 (MurG) [XDZ66277.1]
GT30
  AB8880_09230 [XDZ65106.1]
GT41
  AB8880_05870 [XDZ66907.1]
  AB8880_05865 [XDZ66906.1]
GT51
  AB8880_08705 [XDZ65002.1]
GT56
  AB8880_10720 [XDZ65387.1]
GT66
  AB8880_12025 [XDZ65634.1]
GT119
  AB8880_07660 (RodA) [XDZ64802.1]
  AB8880_02460 [XDZ66278.1]
GTnc
  AB8880_12795 [XDZ65778.1]
  AB8880_10530 [XDZ65351.1]
CE4
  AB8880_03795 (PuuE) [XDZ66529.1]
CE11
  AB8880_02420 (LpxC) [XDZ66270.1]
CBM50
  AB8880_05225 [XDZ66795.1]
CBM50+CBM50
  AB8880_05660 [XDZ66871.1]